# Amino acid metabolism > degradation > aromatic amino acid > tyrosine

Organism: Schrenkiella parvula
Source: MapMan bin assignment (PLAZA 5.0)

Amino acid metabolism > degradation > aromatic amino acid > tyrosine > tyrosine aminotransferase (TAT) (12):
- Sp4g03940
- Sp7g06030
- Sp6g16050
- Sp4g03870
- Sp3g33850
- Sp3g33870
- Sp7g21510
- Sp7g21500
- Sp7g21520
- Sp4g03900
- Sp7g26400
- Sp7g26390

Amino acid metabolism > degradation > aromatic amino acid > tyrosine > homogentisate dioxygenase (1):
- Sp6g16110

Amino acid metabolism > degradation > aromatic amino acid > tyrosine > maleylacetoacetate isomerase (1):
- Sp2g13660

Amino acid metabolism > degradation > aromatic amino acid > tyrosine > fumarylacetoacetate hydrolase (FAH) (1):
Sp1g10720

Identifier: 4.2.8.4
Parent bin: Amino acid metabolism > degradation > aromatic amino acid
Child terms with annotated genes: Amino acid metabolism > degradation > aromatic amino acid > tyrosine > tyrosine aminotransferase (TAT) (12); Amino acid metabolism > degradation > aromatic amino acid > tyrosine > homogentisate dioxygenase (1); Amino acid metabolism > degradation > aromatic amino acid > tyrosine > maleylacetoacetate isomerase (1); Amino acid metabolism > degradation > aromatic amino acid > tyrosine > fumarylacetoacetate hydrolase (FAH) (1)
